Organism: Aquilegia coerulea
Source: PlantRegMap (part 2 of 2)
Method: promoter scan with the factor's binding motif, no further support

Genes with the motif in their promoter, continued:
Aqcoe4G090700 Aqcoe4G091500 Aqcoe4G092100 Aqcoe4G093200 Aqcoe4G094200 Aqcoe4G096200 Aqcoe4G098900 Aqcoe4G099800 Aqcoe4G099900 Aqcoe4G100700 Aqcoe4G101000 Aqcoe4G101400 Aqcoe4G104400 Aqcoe4G104500 Aqcoe4G105300 Aqcoe4G106400 Aqcoe4G107300 Aqcoe4G109100 Aqcoe4G109200 Aqcoe4G109300 Aqcoe4G111200 Aqcoe4G111500 Aqcoe4G112500 Aqcoe4G113300 Aqcoe4G114100
Aqcoe4G114800 Aqcoe4G117300 Aqcoe4G118100 Aqcoe4G118600 Aqcoe4G120300 Aqcoe4G121400 Aqcoe4G124900 Aqcoe4G125700 Aqcoe4G128900 Aqcoe4G129000 Aqcoe4G129400 Aqcoe4G129600 Aqcoe4G129900 Aqcoe4G132100 Aqcoe4G132500 Aqcoe4G132600 Aqcoe4G134000 Aqcoe4G134700 Aqcoe4G135800 Aqcoe4G137000 Aqcoe4G137600 Aqcoe4G142000 Aqcoe4G146000 Aqcoe4G147000 Aqcoe4G150100
Aqcoe4G150500 Aqcoe4G150600 Aqcoe4G151300 Aqcoe4G151600 Aqcoe4G152300 Aqcoe4G153100 Aqcoe4G153700 Aqcoe4G154000 Aqcoe4G154300 Aqcoe4G154800 Aqcoe4G156200 Aqcoe4G157200 Aqcoe4G158900 Aqcoe4G159300 Aqcoe4G161000 Aqcoe4G161600 Aqcoe4G162000 Aqcoe4G162100 Aqcoe4G163100 Aqcoe4G163200 Aqcoe4G166100 Aqcoe4G166700 Aqcoe4G167500 Aqcoe4G168100 Aqcoe4G170100
Aqcoe4G170800 Aqcoe4G173900 Aqcoe4G174700 Aqcoe4G177100 Aqcoe4G177700 Aqcoe4G181000 Aqcoe4G183900 Aqcoe4G184200 Aqcoe4G184500 Aqcoe4G184800 Aqcoe4G185000 Aqcoe4G185100 Aqcoe4G186600 Aqcoe4G188300 Aqcoe4G190400 Aqcoe4G191000 Aqcoe4G191300 Aqcoe4G192100 Aqcoe4G192700 Aqcoe4G194000 Aqcoe4G194200 Aqcoe4G197900 Aqcoe4G198400 Aqcoe4G198800 Aqcoe4G202600
Aqcoe4G202800 Aqcoe4G204000 Aqcoe4G204200 Aqcoe4G207300 Aqcoe4G207400 Aqcoe4G210900 Aqcoe4G212500 Aqcoe4G212900 Aqcoe4G213100 Aqcoe4G218900 Aqcoe4G219200 Aqcoe4G220700 Aqcoe4G221900 Aqcoe4G222900 Aqcoe4G223300 Aqcoe4G224700 Aqcoe4G225100 Aqcoe4G226100 Aqcoe4G226500 Aqcoe4G227800 Aqcoe4G229200 Aqcoe4G231000 Aqcoe4G231200 Aqcoe4G234100 Aqcoe4G237800
Aqcoe4G238200 Aqcoe4G238900 Aqcoe4G240800 Aqcoe4G240900 Aqcoe4G242800 Aqcoe4G243000 Aqcoe4G243400 Aqcoe4G243700 Aqcoe4G245300 Aqcoe4G246300 Aqcoe4G246500 Aqcoe4G247100 Aqcoe4G249100 Aqcoe4G252600 Aqcoe4G252700 Aqcoe4G253300 Aqcoe4G253800 Aqcoe4G254100 Aqcoe4G255100 Aqcoe4G255600 Aqcoe4G255900 Aqcoe4G257900 Aqcoe4G259100 Aqcoe4G260400 Aqcoe4G260500
Aqcoe4G262100 Aqcoe4G262700 Aqcoe4G263100 Aqcoe4G265900 Aqcoe4G267800 Aqcoe4G270000 Aqcoe4G270700 Aqcoe4G273100 Aqcoe4G273500 Aqcoe4G273900 Aqcoe4G275000 Aqcoe4G275800 Aqcoe4G277800 Aqcoe4G278600 Aqcoe4G278800 Aqcoe4G279000 Aqcoe4G280000 Aqcoe4G281200 Aqcoe4G281400 Aqcoe4G288300 Aqcoe4G290200 Aqcoe4G291800 Aqcoe4G294800 Aqcoe4G299000 Aqcoe4G299700
Aqcoe4G299800 Aqcoe4G303700 Aqcoe4G306500 Aqcoe4G306800 Aqcoe4G309500 Aqcoe4G310500 Aqcoe4G312300 Aqcoe4G312600 Aqcoe4G313300 Aqcoe4G313600 Aqcoe4G314300 Aqcoe5G000100 Aqcoe5G000400 Aqcoe5G001200 Aqcoe5G002000 Aqcoe5G002100 Aqcoe5G002700 Aqcoe5G003100 Aqcoe5G005800 Aqcoe5G007700 Aqcoe5G008900 Aqcoe5G009400 Aqcoe5G010300 Aqcoe5G010400 Aqcoe5G012800
Aqcoe5G013200 Aqcoe5G014000 Aqcoe5G014800 Aqcoe5G015900 Aqcoe5G016000 Aqcoe5G020000 Aqcoe5G021600 Aqcoe5G023700 Aqcoe5G023800 Aqcoe5G024700 Aqcoe5G029100 Aqcoe5G029800 Aqcoe5G030300 Aqcoe5G031400 Aqcoe5G031500 Aqcoe5G034400 Aqcoe5G034500 Aqcoe5G036000 Aqcoe5G036800 Aqcoe5G039700 Aqcoe5G042400 Aqcoe5G042500 Aqcoe5G047800 Aqcoe5G049000 Aqcoe5G051100
Aqcoe5G052000 Aqcoe5G052700 Aqcoe5G053100 Aqcoe5G055300 Aqcoe5G056700 Aqcoe5G057500 Aqcoe5G063100 Aqcoe5G063200 Aqcoe5G063300 Aqcoe5G063400 Aqcoe5G064900 Aqcoe5G070200 Aqcoe5G072400 Aqcoe5G075600 Aqcoe5G076700 Aqcoe5G080300 Aqcoe5G082100 Aqcoe5G083100 Aqcoe5G083200 Aqcoe5G084400 Aqcoe5G084800 Aqcoe5G085000 Aqcoe5G085200 Aqcoe5G085700 Aqcoe5G088700
Aqcoe5G089000 Aqcoe5G089800 Aqcoe5G091000 Aqcoe5G091700 Aqcoe5G092700 Aqcoe5G094300 Aqcoe5G095100 Aqcoe5G096500 Aqcoe5G096600 Aqcoe5G097000 Aqcoe5G097600 Aqcoe5G097700 Aqcoe5G097800 Aqcoe5G098000 Aqcoe5G098800 Aqcoe5G099500 Aqcoe5G099800 Aqcoe5G100700 Aqcoe5G101900 Aqcoe5G102000 Aqcoe5G104100 Aqcoe5G106800 Aqcoe5G106900 Aqcoe5G107100 Aqcoe5G107800
Aqcoe5G110100 Aqcoe5G114200 Aqcoe5G118800 Aqcoe5G118900 Aqcoe5G119400 Aqcoe5G120600 Aqcoe5G121700 Aqcoe5G122600 Aqcoe5G123000 Aqcoe5G125900 Aqcoe5G126000 Aqcoe5G126200 Aqcoe5G126800 Aqcoe5G128300 Aqcoe5G128800 Aqcoe5G130600 Aqcoe5G133500 Aqcoe5G133600 Aqcoe5G137200 Aqcoe5G137800 Aqcoe5G139400 Aqcoe5G139600 Aqcoe5G139800 Aqcoe5G140700 Aqcoe5G145000
Aqcoe5G145700 Aqcoe5G146100 Aqcoe5G147600 Aqcoe5G148100 Aqcoe5G149400 Aqcoe5G149500 Aqcoe5G149800 Aqcoe5G150000 Aqcoe5G150300 Aqcoe5G150400 Aqcoe5G151800 Aqcoe5G152200 Aqcoe5G153700 Aqcoe5G153800 Aqcoe5G154600 Aqcoe5G155200 Aqcoe5G157100 Aqcoe5G158000 Aqcoe5G158900 Aqcoe5G159700 Aqcoe5G160100 Aqcoe5G161100 Aqcoe5G164100 Aqcoe5G164400 Aqcoe5G165600
Aqcoe5G168300 Aqcoe5G169000 Aqcoe5G169500 Aqcoe5G169900 Aqcoe5G170300 Aqcoe5G170800 Aqcoe5G171600 Aqcoe5G172100 Aqcoe5G172400 Aqcoe5G173600 Aqcoe5G175700 Aqcoe5G175800 Aqcoe5G177300 Aqcoe5G178500 Aqcoe5G180900 Aqcoe5G181700 Aqcoe5G183500 Aqcoe5G183700 Aqcoe5G184800 Aqcoe5G184900 Aqcoe5G188300 Aqcoe5G189100 Aqcoe5G190400 Aqcoe5G191300 Aqcoe5G194600
Aqcoe5G195400 Aqcoe5G196700 Aqcoe5G198000 Aqcoe5G198800 Aqcoe5G199500 Aqcoe5G201300 Aqcoe5G201900 Aqcoe5G202900 Aqcoe5G204400 Aqcoe5G204800 Aqcoe5G207600 Aqcoe5G208000 Aqcoe5G208200 Aqcoe5G208400 Aqcoe5G208600 Aqcoe5G209500 Aqcoe5G210300 Aqcoe5G211200 Aqcoe5G211300 Aqcoe5G213500 Aqcoe5G214800 Aqcoe5G215400 Aqcoe5G215700 Aqcoe5G216400 Aqcoe5G217700
Aqcoe5G220200 Aqcoe5G220500 Aqcoe5G220600 Aqcoe5G220700 Aqcoe5G222700 Aqcoe5G222900 Aqcoe5G223200 Aqcoe5G223300 Aqcoe5G224100 Aqcoe5G224500 Aqcoe5G227000 Aqcoe5G227100 Aqcoe5G227200 Aqcoe5G231700 Aqcoe5G233700 Aqcoe5G234200 Aqcoe5G247100 Aqcoe5G247800 Aqcoe5G249800 Aqcoe5G251000 Aqcoe5G251600 Aqcoe5G253100 Aqcoe5G253600 Aqcoe5G253800 Aqcoe5G253900
Aqcoe5G255700 Aqcoe5G255800 Aqcoe5G257200 Aqcoe5G257400 Aqcoe5G257500 Aqcoe5G257800 Aqcoe5G259900 Aqcoe5G260300 Aqcoe5G261100 Aqcoe5G261400 Aqcoe5G263000 Aqcoe5G265800 Aqcoe5G265900 Aqcoe5G266000 Aqcoe5G270800 Aqcoe5G272000 Aqcoe5G274700 Aqcoe5G274900 Aqcoe5G277300 Aqcoe5G279200 Aqcoe5G283100 Aqcoe5G284900 Aqcoe5G285100 Aqcoe5G286400 Aqcoe5G286500
Aqcoe5G289900 Aqcoe5G290200 Aqcoe5G291300 Aqcoe5G292000 Aqcoe5G292800 Aqcoe5G293500 Aqcoe5G294000 Aqcoe5G294400 Aqcoe5G296300 Aqcoe5G297500 Aqcoe5G298600 Aqcoe5G299200 Aqcoe5G302700 Aqcoe5G304000 Aqcoe5G305200 Aqcoe5G308100 Aqcoe5G308300 Aqcoe5G309600 Aqcoe5G312400 Aqcoe5G312700 Aqcoe5G312900 Aqcoe5G313600 Aqcoe5G314100 Aqcoe5G314300 Aqcoe5G314400
Aqcoe5G318000 Aqcoe5G320800 Aqcoe5G321100 Aqcoe5G321400 Aqcoe5G321800 Aqcoe5G322900 Aqcoe5G323300 Aqcoe5G326700 Aqcoe5G329400 Aqcoe5G329700 Aqcoe5G331000 Aqcoe5G331100 Aqcoe5G333700 Aqcoe5G333900 Aqcoe5G337200 Aqcoe5G337400 Aqcoe5G339500 Aqcoe5G340400 Aqcoe5G343200 Aqcoe5G344000 Aqcoe5G345400 Aqcoe5G346500 Aqcoe5G347800 Aqcoe5G350500 Aqcoe5G352000
Aqcoe5G352100 Aqcoe5G353100 Aqcoe5G353300 Aqcoe5G353700 Aqcoe5G353800 Aqcoe5G355100 Aqcoe5G355800 Aqcoe5G357400 Aqcoe5G359100 Aqcoe5G359200 Aqcoe5G360100 Aqcoe5G361500 Aqcoe5G361900 Aqcoe5G363900 Aqcoe5G364000 Aqcoe5G365300 Aqcoe5G366100 Aqcoe5G366500 Aqcoe5G366700 Aqcoe5G367300 Aqcoe5G367400 Aqcoe5G367700 Aqcoe5G367800 Aqcoe5G368100 Aqcoe5G368500
Aqcoe5G368600 Aqcoe5G368700 Aqcoe5G369000 Aqcoe5G369100 Aqcoe5G369800 Aqcoe5G369900 Aqcoe5G370500 Aqcoe5G370600 Aqcoe5G370700 Aqcoe5G370900 Aqcoe5G378200 Aqcoe5G380300 Aqcoe5G381900 Aqcoe5G382700 Aqcoe5G383900 Aqcoe5G384400 Aqcoe5G384800 Aqcoe5G388100 Aqcoe5G388300 Aqcoe5G389400 Aqcoe5G391600 Aqcoe5G392100 Aqcoe5G395700 Aqcoe5G398400 Aqcoe5G398700
Aqcoe5G399900 Aqcoe5G400000 Aqcoe5G401900 Aqcoe5G402200 Aqcoe5G405100 Aqcoe5G405300 Aqcoe5G405400 Aqcoe5G405700 Aqcoe5G408500 Aqcoe5G408800 Aqcoe5G409200 Aqcoe5G410800 Aqcoe5G410900 Aqcoe5G411000 Aqcoe5G411300 Aqcoe5G411400 Aqcoe5G412400 Aqcoe5G413800 Aqcoe5G418400 Aqcoe5G419000 Aqcoe5G420500 Aqcoe5G427200 Aqcoe5G430400 Aqcoe5G430500 Aqcoe5G430600
Aqcoe5G430700 Aqcoe5G436100 Aqcoe5G436200 Aqcoe5G438700 Aqcoe5G439200 Aqcoe5G439300 Aqcoe5G440600 Aqcoe5G441100 Aqcoe5G441800 Aqcoe5G442000 Aqcoe5G443700 Aqcoe5G443800 Aqcoe5G444400 Aqcoe5G444700 Aqcoe5G445400 Aqcoe5G446400 Aqcoe5G448800 Aqcoe5G449000 Aqcoe5G449600 Aqcoe5G451400 Aqcoe5G454300 Aqcoe5G455500 Aqcoe5G455600 Aqcoe5G455700 Aqcoe5G455800
Aqcoe5G455900 Aqcoe5G456600 Aqcoe5G461700 Aqcoe5G463000 Aqcoe5G463100 Aqcoe5G463200 Aqcoe5G463700 Aqcoe5G464800 Aqcoe5G466000 Aqcoe5G468300 Aqcoe5G468500 Aqcoe5G468900 Aqcoe5G469100 Aqcoe5G469200 Aqcoe5G471000 Aqcoe5G471500 Aqcoe5G472300 Aqcoe5G473900 Aqcoe5G474000 Aqcoe5G474200 Aqcoe5G474500 Aqcoe5G475300 Aqcoe5G475900 Aqcoe5G476000 Aqcoe5G476200
Aqcoe5G476900 Aqcoe5G477600 Aqcoe6G000800 Aqcoe6G001400 Aqcoe6G002500 Aqcoe6G003300 Aqcoe6G003800 Aqcoe6G004600 Aqcoe6G008100 Aqcoe6G008200 Aqcoe6G011400 Aqcoe6G011700 Aqcoe6G013000 Aqcoe6G014300 Aqcoe6G014600 Aqcoe6G015300 Aqcoe6G015400 Aqcoe6G015500 Aqcoe6G016400 Aqcoe6G016600 Aqcoe6G016700 Aqcoe6G016800 Aqcoe6G017500 Aqcoe6G019100 Aqcoe6G019600
Aqcoe6G020800 Aqcoe6G021500 Aqcoe6G021900 Aqcoe6G023200 Aqcoe6G025900 Aqcoe6G026000 Aqcoe6G027300 Aqcoe6G029200 Aqcoe6G029300 Aqcoe6G030100 Aqcoe6G031800 Aqcoe6G032000 Aqcoe6G034800 Aqcoe6G037900 Aqcoe6G038800 Aqcoe6G039900 Aqcoe6G041100 Aqcoe6G041800 Aqcoe6G041900 Aqcoe6G043200 Aqcoe6G045200 Aqcoe6G047100 Aqcoe6G047600 Aqcoe6G048200 Aqcoe6G052000
Aqcoe6G052500 Aqcoe6G052600 Aqcoe6G052800 Aqcoe6G053500 Aqcoe6G056500 Aqcoe6G056800 Aqcoe6G058500 Aqcoe6G058600 Aqcoe6G059800 Aqcoe6G060300 Aqcoe6G060900 Aqcoe6G064300 Aqcoe6G064500 Aqcoe6G065000 Aqcoe6G065400 Aqcoe6G065800 Aqcoe6G068400 Aqcoe6G068500 Aqcoe6G069500 Aqcoe6G070100 Aqcoe6G070200 Aqcoe6G074300 Aqcoe6G074400 Aqcoe6G074500 Aqcoe6G074600
Aqcoe6G074700 Aqcoe6G077100 Aqcoe6G077600 Aqcoe6G078900 Aqcoe6G079300 Aqcoe6G079900 Aqcoe6G084300 Aqcoe6G086200 Aqcoe6G087300 Aqcoe6G088800 Aqcoe6G089100 Aqcoe6G089200 Aqcoe6G089800 Aqcoe6G091800 Aqcoe6G092000 Aqcoe6G095000 Aqcoe6G096100 Aqcoe6G096200 Aqcoe6G096400 Aqcoe6G098100 Aqcoe6G098900 Aqcoe6G099400 Aqcoe6G099600 Aqcoe6G100100 Aqcoe6G100200
Aqcoe6G101600 Aqcoe6G101800 Aqcoe6G103500 Aqcoe6G103700 Aqcoe6G104200 Aqcoe6G104400 Aqcoe6G105000 Aqcoe6G105200 Aqcoe6G106400 Aqcoe6G106500 Aqcoe6G106600 Aqcoe6G106700 Aqcoe6G107500 Aqcoe6G108100 Aqcoe6G108200 Aqcoe6G108700 Aqcoe6G109800 Aqcoe6G113100 Aqcoe6G113200 Aqcoe6G113400 Aqcoe6G116400 Aqcoe6G121100 Aqcoe6G125000 Aqcoe6G127000 Aqcoe6G128900
Aqcoe6G130200 Aqcoe6G133300 Aqcoe6G133900 Aqcoe6G135600 Aqcoe6G137800 Aqcoe6G138900 Aqcoe6G139000 Aqcoe6G139900 Aqcoe6G141200 Aqcoe6G141300 Aqcoe6G142700 Aqcoe6G144500 Aqcoe6G145000 Aqcoe6G147100 Aqcoe6G147500 Aqcoe6G148300 Aqcoe6G148500 Aqcoe6G150500 Aqcoe6G151100 Aqcoe6G153100 Aqcoe6G154500 Aqcoe6G154900 Aqcoe6G155600 Aqcoe6G157000 Aqcoe6G157500
Aqcoe6G157700 Aqcoe6G157900 Aqcoe6G159700 Aqcoe6G161500 Aqcoe6G163900 Aqcoe6G164200 Aqcoe6G164700 Aqcoe6G164800 Aqcoe6G166400 Aqcoe6G167600 Aqcoe6G169200 Aqcoe6G172000 Aqcoe6G172300 Aqcoe6G173800 Aqcoe6G177500 Aqcoe6G179400 Aqcoe6G181000 Aqcoe6G181200 Aqcoe6G182400 Aqcoe6G183400 Aqcoe6G183600 Aqcoe6G184500 Aqcoe6G185300 Aqcoe6G189400 Aqcoe6G189500
Aqcoe6G190400 Aqcoe6G190500 Aqcoe6G191400 Aqcoe6G191500 Aqcoe6G193400 Aqcoe6G195300 Aqcoe6G196000 Aqcoe6G196900 Aqcoe6G198800 Aqcoe6G199700 Aqcoe6G200900 Aqcoe6G201700 Aqcoe6G202000 Aqcoe6G202500 Aqcoe6G204400 Aqcoe6G206800 Aqcoe6G207700 Aqcoe6G209400 Aqcoe6G212200 Aqcoe6G213000 Aqcoe6G213200 Aqcoe6G213800 Aqcoe6G214000 Aqcoe6G214400 Aqcoe6G217300
Aqcoe6G217800 Aqcoe6G218300 Aqcoe6G220000 Aqcoe6G221400 Aqcoe6G223600 Aqcoe6G224600 Aqcoe6G225800 Aqcoe6G226700 Aqcoe6G226800 Aqcoe6G227200 Aqcoe6G230000 Aqcoe6G231200 Aqcoe6G232800 Aqcoe6G233600 Aqcoe6G234300 Aqcoe6G235300 Aqcoe6G236000 Aqcoe6G236500 Aqcoe6G240800 Aqcoe6G242200 Aqcoe6G249400 Aqcoe6G251700 Aqcoe6G251900 Aqcoe6G252600 Aqcoe6G253700
Aqcoe6G255300 Aqcoe6G256500 Aqcoe6G257100 Aqcoe6G257400 Aqcoe6G258300 Aqcoe6G258900 Aqcoe6G260900 Aqcoe6G267500 Aqcoe6G269700 Aqcoe6G269800 Aqcoe6G269900 Aqcoe6G270100 Aqcoe6G274700 Aqcoe6G274900 Aqcoe6G278900 Aqcoe6G280800 Aqcoe6G281300 Aqcoe6G283400 Aqcoe6G283500 Aqcoe6G284200 Aqcoe6G286000 Aqcoe6G286100 Aqcoe6G288300 Aqcoe6G288400 Aqcoe6G288700
Aqcoe6G289600 Aqcoe6G289700 Aqcoe6G292800 Aqcoe6G293300 Aqcoe6G295200 Aqcoe6G295800 Aqcoe6G297600 Aqcoe6G297700 Aqcoe6G298800 Aqcoe6G298900 Aqcoe6G299000 Aqcoe6G299300 Aqcoe6G300800 Aqcoe6G301000 Aqcoe6G302200 Aqcoe6G303200 Aqcoe6G303500 Aqcoe6G304200 Aqcoe6G306800 Aqcoe6G307200 Aqcoe6G309500 Aqcoe6G309600 Aqcoe6G310000 Aqcoe6G310400 Aqcoe6G312600
Aqcoe6G313300 Aqcoe6G314200 Aqcoe6G318500 Aqcoe6G319400 Aqcoe6G321200 Aqcoe6G323700 Aqcoe6G324600 Aqcoe6G326100 Aqcoe6G328700 Aqcoe6G329100 Aqcoe7G000900 Aqcoe7G001000 Aqcoe7G001400 Aqcoe7G001700 Aqcoe7G001900 Aqcoe7G002500 Aqcoe7G003300 Aqcoe7G003400 Aqcoe7G003500 Aqcoe7G005700 Aqcoe7G006700 Aqcoe7G012200 Aqcoe7G012300 Aqcoe7G012600 Aqcoe7G012800
Aqcoe7G012900 Aqcoe7G014000 Aqcoe7G015500 Aqcoe7G017600 Aqcoe7G018000 Aqcoe7G018100 Aqcoe7G018900 Aqcoe7G022200 Aqcoe7G023800 Aqcoe7G024700 Aqcoe7G025200 Aqcoe7G025600 Aqcoe7G026200 Aqcoe7G026400 Aqcoe7G026800 Aqcoe7G027400 Aqcoe7G028500 Aqcoe7G028900 Aqcoe7G029000 Aqcoe7G030000 Aqcoe7G032100 Aqcoe7G033900 Aqcoe7G034700 Aqcoe7G034800 Aqcoe7G035000
Aqcoe7G035100 Aqcoe7G036500 Aqcoe7G036800 Aqcoe7G037200 Aqcoe7G041500 Aqcoe7G042800 Aqcoe7G043200 Aqcoe7G043700 Aqcoe7G044300 Aqcoe7G045100 Aqcoe7G047000 Aqcoe7G048400 Aqcoe7G049500 Aqcoe7G050200 Aqcoe7G050500 Aqcoe7G051600 Aqcoe7G053900 Aqcoe7G055400 Aqcoe7G056000 Aqcoe7G056400 Aqcoe7G056500 Aqcoe7G057100 Aqcoe7G059100 Aqcoe7G060400 Aqcoe7G062100
Aqcoe7G063100 Aqcoe7G064300 Aqcoe7G066100 Aqcoe7G066300 Aqcoe7G067100 Aqcoe7G067900 Aqcoe7G070000 Aqcoe7G070100 Aqcoe7G070500 Aqcoe7G071100 Aqcoe7G071900 Aqcoe7G072000 Aqcoe7G072800 Aqcoe7G073200 Aqcoe7G073400 Aqcoe7G073800 Aqcoe7G077000 Aqcoe7G077500 Aqcoe7G078800 Aqcoe7G080100 Aqcoe7G080700 Aqcoe7G082500 Aqcoe7G084100 Aqcoe7G084400 Aqcoe7G084900
Aqcoe7G085300 Aqcoe7G086700 Aqcoe7G087900 Aqcoe7G088100 Aqcoe7G089100 Aqcoe7G089200 Aqcoe7G089600 Aqcoe7G090200 Aqcoe7G090300 Aqcoe7G091800 Aqcoe7G093000 Aqcoe7G094900 Aqcoe7G095500 Aqcoe7G098400 Aqcoe7G099200 Aqcoe7G100000 Aqcoe7G100600 Aqcoe7G100800 Aqcoe7G103700 Aqcoe7G104700 Aqcoe7G108900 Aqcoe7G109000 Aqcoe7G110600 Aqcoe7G113000 Aqcoe7G114800
Aqcoe7G117100 Aqcoe7G117400 Aqcoe7G118600 Aqcoe7G119300 Aqcoe7G119400 Aqcoe7G120300 Aqcoe7G120700 Aqcoe7G123300 Aqcoe7G123400 Aqcoe7G125600 Aqcoe7G126000 Aqcoe7G126400 Aqcoe7G128400 Aqcoe7G129400 Aqcoe7G129500 Aqcoe7G130000 Aqcoe7G130200 Aqcoe7G133400 Aqcoe7G133700 Aqcoe7G134400 Aqcoe7G135400 Aqcoe7G135700 Aqcoe7G135800 Aqcoe7G136600 Aqcoe7G139300
Aqcoe7G142100 Aqcoe7G142500 Aqcoe7G146100 Aqcoe7G147000 Aqcoe7G148300 Aqcoe7G148600 Aqcoe7G148900 Aqcoe7G150200 Aqcoe7G151800 Aqcoe7G152000 Aqcoe7G152900 Aqcoe7G154000 Aqcoe7G154100 Aqcoe7G156400 Aqcoe7G157600 Aqcoe7G158400 Aqcoe7G158700 Aqcoe7G159300 Aqcoe7G159800 Aqcoe7G161100 Aqcoe7G163700 Aqcoe7G164200 Aqcoe7G166100 Aqcoe7G167700 Aqcoe7G168000
Aqcoe7G168300 Aqcoe7G169100 Aqcoe7G170000 Aqcoe7G170100 Aqcoe7G171300 Aqcoe7G172300 Aqcoe7G172400 Aqcoe7G173300 Aqcoe7G174200 Aqcoe7G175100 Aqcoe7G175800 Aqcoe7G178500 Aqcoe7G178800 Aqcoe7G179200 Aqcoe7G179600 Aqcoe7G181300 Aqcoe7G184200 Aqcoe7G185300 Aqcoe7G186000 Aqcoe7G187200 Aqcoe7G187700 Aqcoe7G191700 Aqcoe7G191900 Aqcoe7G193400 Aqcoe7G195000
Aqcoe7G195600 Aqcoe7G197600 Aqcoe7G197800 Aqcoe7G198300 Aqcoe7G198500 Aqcoe7G198700 Aqcoe7G199100 Aqcoe7G202300 Aqcoe7G203300 Aqcoe7G203400 Aqcoe7G203500 Aqcoe7G205400 Aqcoe7G207100 Aqcoe7G209100 Aqcoe7G209700 Aqcoe7G211000 Aqcoe7G211200 Aqcoe7G212000 Aqcoe7G212300 Aqcoe7G212800 Aqcoe7G216300 Aqcoe7G216600 Aqcoe7G216700 Aqcoe7G218000 Aqcoe7G218900
Aqcoe7G222300 Aqcoe7G222600 Aqcoe7G228300 Aqcoe7G232100 Aqcoe7G234300 Aqcoe7G234800 Aqcoe7G235000 Aqcoe7G235300 Aqcoe7G235400 Aqcoe7G236100 Aqcoe7G236900 Aqcoe7G238000 Aqcoe7G239500 Aqcoe7G239800 Aqcoe7G240100 Aqcoe7G240900 Aqcoe7G243000 Aqcoe7G243100 Aqcoe7G243300 Aqcoe7G243400 Aqcoe7G244700 Aqcoe7G244800 Aqcoe7G245900 Aqcoe7G246100 Aqcoe7G249800
Aqcoe7G249900 Aqcoe7G252700 Aqcoe7G253200 Aqcoe7G254100 Aqcoe7G254200 Aqcoe7G256300 Aqcoe7G258000 Aqcoe7G258300 Aqcoe7G258800 Aqcoe7G259400 Aqcoe7G262700 Aqcoe7G262900 Aqcoe7G266000 Aqcoe7G266600 Aqcoe7G266700 Aqcoe7G267400 Aqcoe7G271400 Aqcoe7G272900 Aqcoe7G273100 Aqcoe7G273600 Aqcoe7G274300 Aqcoe7G276200 Aqcoe7G277100 Aqcoe7G277800 Aqcoe7G280300
Aqcoe7G281400 Aqcoe7G282900 Aqcoe7G284200 Aqcoe7G284300 Aqcoe7G285000 Aqcoe7G289800 Aqcoe7G291100 Aqcoe7G291800 Aqcoe7G292400 Aqcoe7G293700 Aqcoe7G294200 Aqcoe7G294400 Aqcoe7G295200 Aqcoe7G296000 Aqcoe7G296300 Aqcoe7G296400 Aqcoe7G296700 Aqcoe7G298300 Aqcoe7G299800 Aqcoe7G300400 Aqcoe7G301200 Aqcoe7G302800 Aqcoe7G303200 Aqcoe7G304600 Aqcoe7G308400
Aqcoe7G309600 Aqcoe7G309800 Aqcoe7G310200 Aqcoe7G316900 Aqcoe7G317600 Aqcoe7G317700 Aqcoe7G318500 Aqcoe7G319100 Aqcoe7G322500 Aqcoe7G324000 Aqcoe7G325000 Aqcoe7G326400 Aqcoe7G327000 Aqcoe7G327100 Aqcoe7G328300 Aqcoe7G328500 Aqcoe7G328600 Aqcoe7G328700 Aqcoe7G329200 Aqcoe7G330800 Aqcoe7G331400 Aqcoe7G331900 Aqcoe7G332200 Aqcoe7G332500 Aqcoe7G334500
Aqcoe7G336900 Aqcoe7G338700 Aqcoe7G339700 Aqcoe7G340000 Aqcoe7G340500 Aqcoe7G343100 Aqcoe7G344100 Aqcoe7G344600 Aqcoe7G345000 Aqcoe7G345100 Aqcoe7G345600 Aqcoe7G345800 Aqcoe7G348200 Aqcoe7G349100 Aqcoe7G349200 Aqcoe7G349800 Aqcoe7G350100 Aqcoe7G350300 Aqcoe7G352500 Aqcoe7G353700 Aqcoe7G355000 Aqcoe7G355200 Aqcoe7G356400 Aqcoe7G357100 Aqcoe7G358100
Aqcoe7G358800 Aqcoe7G359400 Aqcoe7G360000 Aqcoe7G360300 Aqcoe7G361700 Aqcoe7G362500 Aqcoe7G364800 Aqcoe7G365300 Aqcoe7G372400 Aqcoe7G375100 Aqcoe7G380200 Aqcoe7G382000 Aqcoe7G382800 Aqcoe7G383400 Aqcoe7G383500 Aqcoe7G383600 Aqcoe7G385200 Aqcoe7G385400 Aqcoe7G390000 Aqcoe7G391400 Aqcoe7G392500 Aqcoe7G393100 Aqcoe7G393200 Aqcoe7G393600 Aqcoe7G396500
Aqcoe7G397300 Aqcoe7G399600 Aqcoe7G400100 Aqcoe7G404100 Aqcoe7G404400 Aqcoe7G404500 Aqcoe7G406000 Aqcoe7G407000 Aqcoe7G410900 Aqcoe7G411000 Aqcoe7G411600 Aqcoe7G412000 Aqcoe7G412300 Aqcoe7G413200 Aqcoe7G414300 Aqcoe7G415100 Aqcoe7G415200 Aqcoe7G416500 Aqcoe7G416600 Aqcoe7G417100 Aqcoe7G417800 Aqcoe7G417900 Aqcoe7G422000 Aqcoe7G422100 Aqcoe7G422200
Aqcoe7G423400 Aqcoe7G425900 Aqcoe7G427400 Aqcoe7G428300 Aqcoe7G429000 Aqcoe7G431000 Aqcoe7G434500 Aqcoe7G435800 Aqcoe7G435900 Aqcoe7G437400 Aqcoe7G437500 Aqcoe7G438800 Aqcoe7G438900 Aqcoe7G442900 Aqcoe7G443000 Aqcoe7G443400 Aqcoe7G443700 Aqcoe7G444000

Regulon: Aqcoe7G263600 targets
